Quinolate metabolism in Erythrocercus mccallii

Class: Secondary metabolite metabolism. Proteins placed by automatic annotation (unreviewed entries).

Member: aminocarboxymuconate-semialdehyde decarboxylase (EC 4.1.1.45). Genes: Acmsd (ERYMCC_R02012, A0A7K5PFX4)
  (2Z,4Z)-2-amino-3-carboxymuconate 6-semialdehyde + H(+) = 2-aminomuconate 6-semialdehyde + CO2 [RHEA:16557]
